AGORA2 Enterococcus faecalis ERR2230117: Nucleotide salvage pathway
Organism: Enterococcus faecalis ERR2230117
4 reactions and 4 genes.

reaction | equation | compartment | EC | gene rule | PMID
Adenine Phosphoribosyltransferase | Adenine + 5-Phospho-alpha-D-ribose 1-diphosphate -> AMP + Diphosphate | cytosol | 2.4.2.7, 2.4.2.8 | ERR2230117.contigs.RAST.CDS.1965 | -
Guanine Phosphoribosyltransferase | Guanine + 5-Phospho-alpha-D-ribose 1-diphosphate -> GMP + Diphosphate | cytosol | 2.4.2.22, 2.4.2.7, 2.4.2.8 | ERR2230117.contigs.RAST.CDS.59 | -
Hypoxanthine Phosphoribosyltransferase (Hypoxanthine) | Hypoxanthine + 5-Phospho-alpha-D-ribose 1-diphosphate -> IMP + Diphosphate | cytosol | 2.4.2.8 | ERR2230117.contigs.RAST.CDS.59 | -
uracil phosphoribosyltransferase | 5-Phospho-alpha-D-ribose 1-diphosphate + uracil -> Diphosphate + UMP | cytosol | 2.4.2.9 | (ERR2230117.contigs.RAST.CDS.1620 or ERR2230117.contigs.RAST.CDS.1933) and ERR2230117.contigs.RAST.CDS.1933 | -